beta-Alanine metabolism - Dietzia psychralcaliphila
KEGG pathway dpc00410
Organism: Dietzia psychralcaliphila (Prokaryotes > Bacteria > Actinomycetota > Dietzia)
Genes are placed on KEGG's reference pathway by orthology. The organism may not use every step.
Class: Metabolism > Metabolism of other amino acids

[Reactions]
- Propanoyl-CoA <=> Propenoyl-CoA. Propanoyl-CoA + Oxygen <=> Propenoyl-CoA + Hydrogen peroxide (R12356, EC 1.3.3.6). Catalysed by acyl-CoA oxidase: A6048_02325.
- Propenoyl-CoA <=> 3-Hydroxypropionyl-CoA. 3-Hydroxypropionyl-CoA <=> Propenoyl-CoA + H2O (R03045, EC 4.2.1.17). Catalysed by enoyl-CoA hydratase: A6048_03785; 3-hydroxyacyl-CoA dehydrogenase / enoyl-CoA hydratase / 3-hydroxybutyryl-CoA epimerase: A6048_03870, A6048_17365.
- 3-Oxopropanoate => Acetyl-CoA. 3-Oxopropanoate + CoA + NAD+ <=> Acetyl-CoA + CO2 + NADH + H+ (R00705, EC 1.2.1.18, 1.2.1.27). Catalysed by malonate-semialdehyde dehydrogenase (acetylating) / methylmalonate-semialdehyde dehydrogenase: A6048_12560.
- 3-Oxopropanoate => Acetyl-CoA. 3-Oxopropanoate + CoA + NADP+ <=> Acetyl-CoA + CO2 + NADPH + H+ (R00706, EC 1.2.1.18). Catalysed by malonate-semialdehyde dehydrogenase (acetylating) / methylmalonate-semialdehyde dehydrogenase: A6048_12560.
- beta-Alanine <=> 3-Oxopropanoate. beta-Alanine + 2-Oxoglutarate <=> 3-Oxopropanoate + L-Glutamate (R00908, EC 2.6.1.19, 2.6.1.55). Catalysed by 4-aminobutyrate aminotransferase: A6048_02980; taurine---2-oxoglutarate transaminase: A6048_01975.
- beta-Alanine => Pantothenate. ATP + (R)-Pantoate + beta-Alanine <=> AMP + Diphosphate + Pantothenate (R02473, EC 6.3.2.1). Catalysed by pantoate--beta-alanine ligase: A6048_02745.
- L-Aspartate => beta-Alanine. L-Aspartate <=> beta-Alanine + CO2 (R00489, EC 4.1.1.11, 4.1.1.15). Catalysed by aspartate 1-decarboxylase: A6048_02750; glutamate decarboxylase: A6048_05680.
- 3-Ureidopropionate <=> beta-Alanine. 3-Ureidopropionate + H2O <=> beta-Alanine + CO2 + Ammonia (R00905, EC 3.5.1.6). Catalysed by beta-ureidopropionase / N-carbamoyl-L-amino-acid hydrolase: A6048_00305.
- 3-Aminopropanal => beta-Alanine. 3-Aminopropanal + NAD+ + H2O <=> beta-Alanine + NADH + H+ (R00904, EC 1.2.1.3). Catalysed by aldehyde dehydrogenase (NAD+): A6048_04870, A6048_12615, A6048_15605.
- 4-Aminobutyraldehyde => 4-Aminobutanoate. 4-Aminobutyraldehyde + NAD+ + H2O <=> 4-Aminobutanoate + NADH + H+ (R02549, EC 1.2.1.3). Catalysed by aldehyde dehydrogenase (NAD+): A6048_04870, A6048_12615, A6048_15605.
